A KEGG organism pathway
Organism: Anomalospiza imberbis (cuckoo-finch) (Eukaryotes > Animals > Birds > Passeriformes)
The steps and any description are KEGG's general ones. This genome's genes are matched to them by orthology.
Only part of this genome's gene assignments is listed here.

Genes:
- 137468046: 28S ribosomal RNA [K01982]
- 137466120: 5.8S ribosomal RNA [K01986]
- 137466297: 5.8S ribosomal RNA [K01986]
- 137466425: 5.8S ribosomal RNA [K01986]
- 137468050: 5.8S ribosomal RNA [K01986]
- RPL11 (137462477): large subunit ribosomal protein L11e [K02868]
- RPL12 (137486346): large subunit ribosomal protein L12e [K02870]
- MRPL14 (137471268): large subunit ribosomal protein L14 [K02874]
- MRPL15 (137473080): large subunit ribosomal protein L15 [K02876]
- RPL15 (137483721): large subunit ribosomal protein L15e [K02877]
- MRPL16 (137476221): large subunit ribosomal protein L16 [K02878]
- RPL18A (137473966): large subunit ribosomal protein L18Ae [K02882]
- MRPL20 (137461843): large subunit ribosomal protein L20 [K02887]
- RPL21 (137468969): large subunit ribosomal protein L21e [K02889]
- RPL22 (137461922): large subunit ribosomal protein L22e [K02891]
- RPL22L1 (137479743): large subunit ribosomal protein L22e [K02891]
- MRPL23 (137475996): large subunit ribosomal protein L23 [K02892]
- RPL23A (137485777): large subunit ribosomal protein L23Ae [K02893]
- RPL23 (137486883): large subunit ribosomal protein L23e [K02894]
- MRPL24 (137463487): large subunit ribosomal protein L24 [K02895]
- RPL26L1 (137483235): large subunit ribosomal protein L26e [K02898]
- RPL27 (137486443): large subunit ribosomal protein L27e [K02901]
- MRPL28 (137483510): large subunit ribosomal protein L28 [K02902]
- MRPL3 (137482731): large subunit ribosomal protein L3 [K02906]
- RPL30 (137470681): large subunit ribosomal protein L30e [K02908]
- RPL31 (137468558): large subunit ribosomal protein L31e [K02910]
- MRPL33 (137471318): large subunit ribosomal protein L33 [K02913]
- RPL34 (137472377): large subunit ribosomal protein L34e [K02915]
- RPL35 (137486425): large subunit ribosomal protein L35e [K02918]
- RPL36 (137463110): large subunit ribosomal protein L36e [K02920]
- 137464281: large subunit ribosomal protein L37e [K02922]
- RPL37 (137464503): large subunit ribosomal protein L37e [K02922]
- RPL39 (137482492): large subunit ribosomal protein L39e [K02924]
- UBA52 (137463191): ubiquitin-large subunit ribosomal protein L40e [K02927]
- RPL7A (137486135): large subunit ribosomal protein L7Ae [K02936]
- RPL8 (137468237): large subunit ribosomal protein L8e [K02938]
- MRPL9 (137463674): large subunit ribosomal protein L9 [K02939]
- RPLP1 (137468426): large subunit ribosomal protein LP1 [K02942]
- MRPS12 (137466181): small subunit ribosomal protein S12 [K02950]
- RPS12 (137470811): small subunit ribosomal protein S12e [K02951]
- MRPS14 (137479153): small subunit ribosomal protein S14 [K02954]
- RPS15 (137462931): small subunit ribosomal protein S15e [K02958]
- RPS16 (137474047): small subunit ribosomal protein S16e [K02960]
- MRPS18A (137471257): small subunit ribosomal protein S18 [K02963]
- MRPS2 (137486419): small subunit ribosomal protein S2 [K02967]
- RPS20 (137472919): small subunit ribosomal protein S20e [K02969]
- RPS21 (137484239): small subunit ribosomal protein S21e [K02971]
- RPS24 (137477955): small subunit ribosomal protein S24e [K02974]
- RPS27A (137471688): ubiquitin-small subunit ribosomal protein S27Ae [K02977]
- RPS27 (137463688): small subunit ribosomal protein S27e [K02978]
- RPS27L (137482063): small subunit ribosomal protein S27e [K02978]
- RPS28 (137463001): small subunit ribosomal protein S28e [K02979]
- RPS29 (137475083): small subunit ribosomal protein S29e [K02980]
- RPS2 (137483860): small subunit ribosomal protein S2e [K02981]
- RPS3A (137472301): small subunit ribosomal protein S3Ae [K02984]
- 137482587: small subunit ribosomal protein S4e [K02987]
- MRPS6 (137468117): small subunit ribosomal protein S6 [K02990]
- RPS6 (137464792): small subunit ribosomal protein S6e [K02991]
- MRPS7 (137485185): small subunit ribosomal protein S7 [K02992]
- RPS7 (137470337): small subunit ribosomal protein S7e [K02993]
- RPS8 (137478624): small subunit ribosomal protein S8e [K02995]
- MRPS9 (137468502): small subunit ribosomal protein S9 [K02996]
- RPSA (137482527): small subunit ribosomal protein SAe [K02998]
- RACK1 (137466744): guanine nucleotide-binding protein subunit beta-2-like 1 protein [K14753]
- MRPS25 (137480922): small subunit ribosomal protein S25 [K17404]
- MRPS31 (137469389): small subunit ribosomal protein S31 [K17410]
- MRPS33 (137474348): small subunit ribosomal protein S33 [K17411]
- MRPS35 (137474813): small subunit ribosomal protein S35 [K17413]
- KGD4 (137464700): small subunit ribosomal protein S36 [K17414]
- MRPL38 (137485146): large subunit ribosomal protein L38 [K17419]
- MRPL41 (137486347): large subunit ribosomal protein L41 [K17422]
- MRPL42 (137474099): large subunit ribosomal protein L42 [K17423]
- MRPL43 (137478222): large subunit ribosomal protein L43 [K17424]
- MRPL44 (137480047): large subunit ribosomal protein L44 [K17425; EC 3.1.26.-]
- MRPL46 (137481808): large subunit ribosomal protein L46 [K17427]
- 137464935: large subunit ribosomal protein L50 [K17431]
- MRPL54 (137463163): large subunit ribosomal protein L54 [K17435]
- MRPL55 (137464644): large subunit ribosomal protein L55 [K17436]

This pathway is Ribosome - Anomalospiza imberbis (cuckoo-finch).
KEGG pathway aib03010
Class: Genetic Information Processing > Translation
